Organism: Brassica oleracea
Source: MapMan bin assignment (PLAZA 5.0)

Enoyl-CoA hydratase (1):
BolC8t47060H

Hydroxyacyl-CoA dehydrogenase (1):
BolC2t08282H

3-ketoacyl-CoA thiolase (4):
BolC2t11756H, BolC3t14552H, BolC4t27741H, BolC8t46951H

Acetyl-CoA carboxylase (2):
BolC6t35373H, BolC8t47818H

MapMan bin: Secondary metabolism > phenolics > flavonoid biosynthesis > polyketide/acetate pathway
Identifier: 9.2.2.1
Parent bin: Secondary metabolism > phenolics > flavonoid biosynthesis
Child terms with annotated genes: Secondary metabolism > phenolics > flavonoid biosynthesis > polyketide/acetate pathway > enoyl-CoA hydratase (ECH) (1); Secondary metabolism > phenolics > flavonoid biosynthesis > polyketide/acetate pathway > hydroxyacyl-CoA dehydrogenase (HCD) (1); Secondary metabolism > phenolics > flavonoid biosynthesis > polyketide/acetate pathway > 3-ketoacyl-CoA thiolase (KAT) (4); Secondary metabolism > phenolics > flavonoid biosynthesis > polyketide/acetate pathway > acetyl-CoA carboxylase (ACC) (2)
